Organism: Cannabis sativa Purple Kush
Source: Csativa_pkCyc enzyme list, placed on PMN pathways by enzyme name (computationally predicted pathway/genome database)

Reaction steps:
1. sucrose + UDP + H+ => UDP-α-D-glucose + β-D-fructofuranose (EC 2.4.1.13)
   enzyme: sucrose synthase, encoded by PK12497.1, PK13068.1, PK17994.1, PK23459.1, PK06343.1, PK06008.1
2. UDP-α-D-glucose + diphosphate <=> α-D-glucopyranose 1-phosphate + UTP + H+ (EC 2.7.7.64, 2.7.7.9)
   no enzyme is linked to this step in the database
3. α-D-glucopyranose 1-phosphate <=> D-glucopyranose 6-phosphate (EC 5.4.2.2)
   enzyme: phosphoglucomutase, encoded by PK13253.1, PK00200.1, PK11300.1, PK28613.1, PK29086.1, PK02050.1, PK04473.1, PK23951.1
4. α-D-glucose 6-phosphate <=> β-D-fructofuranose 6-phosphate (EC 5.3.1.9)
   enzyme: glucose-6-phosphate isomerase, encoded by PK01356.1, PK12910.1, PK06821.1
5. β-D-fructofuranose + ATP => H+ + β-D-fructofuranose 6-phosphate + ADP (EC 2.7.1.4)
   enzyme: fructokinase, encoded by PK15811.1, PK17988.1, PK15587.1, PK25645.1, PK03894.1, PK20109.1, PK16491.1
   follows step 1

Genes (24): PK12497.1, PK13068.1, PK17994.1, PK23459.1, PK06343.1, PK06008.1, PK13253.1, PK00200.1, PK11300.1, PK28613.1, PK29086.1, PK02050.1, PK04473.1, PK23951.1, PK01356.1, PK12910.1, PK06821.1, PK15811.1, PK17988.1, PK15587.1, PK25645.1, PK03894.1, PK20109.1, PK16491.1

Pathway name: sucrose degradation II (sucrose synthase)

Identifier: PWY-3801
Pathway class: Sucrose Degradation
Linked pathways: β-D-fructofuranose 6-phosphate -> glycolysis II (from fructose 6-phosphate)
Expected taxonomic range: Cyanobacteriota; Viridiplantae
Evidence in the reference record: experimental

Summary (from the reference record of this pathway):
Oxygen deprivation is a primary stress in plants subjected to flooding. Under low oxygen tensions, plants modify several aspects of their metabolism, in particular by shifting from respiratory to fermentative energy production. Increased activity of the ethanol fermentation pathway from pyruvate allows reoxidation of NADH produced in glycolysis, thus enabling the plant to generate ATP independent of oxidative phosphorylation [PMID 11787018]. Anaerobic treatment of maize seedling was shown to drastically alter the profile of total protein synthesis. In an anaerobic environment 20 proteins, which account for more than 70% of the total translation, are selectively synthesized [PMID 7418006]. Most of the anaerobic proteins identified were found to be enzymes of glycolysis or sugar-phosphate metabolism: sucrose synthase, aldolase, pyruvate decarboxylase, enolase, glucose-6-phosphate isomerase, glyceraldehyde-3-phosphate dehydrogenase, alcohol dehydrogenase [PMID 12509333]. Under anaerobic conditions, sucrose is mobilized from several other pathways to enter glycolysis via its conversion to glucose and fructose. Whereas in an aerobic environment the end-product of glycolysis: pyruvate, is metabolized into acetyl-CoA and carbon dioxide, under anaerobic conditions, pyruvate is metabolized to form either lactate or ethanol. Evidence suggests that the reduction of pyruvate to lactate by lactate dehydrogenase is a minor pathway. Indeed, the lowering of pH concomitant to lactate accumulation is likely to switch off lactate production whilst activating pyruvate decarboxylase involved in the conversion of pyruvate to acetaldehyde, in turn metabolized to ethanol by alcohol dehydrogenase.
